MapMan bin: Protein modification > phosphorylation > protein tyrosine phosphatase (PTP) superfamily
Species: Vanilla planifolia
Database: MapMan bin assignment (PLAZA 5.0)
Identifier: 18.4.24
Parent bin: Protein modification > phosphorylation
Child terms with annotated genes: Protein modification > phosphorylation > protein tyrosine phosphatase (PTP) superfamily > classical PTP phosphatase (1); Protein modification > phosphorylation > protein tyrosine phosphatase (PTP) superfamily > PTP phosphatase (LMW) (1); Protein modification > phosphorylation > protein tyrosine phosphatase (PTP) superfamily > PTP phosphatase (SSU72) (2); Protein modification > phosphorylation > protein tyrosine phosphatase (PTP) superfamily > atypical PTP phosphatase (PFA-DSP) (5)

Protein modification > phosphorylation > protein tyrosine phosphatase (PTP) superfamily > classical PTP phosphatase (1):
HPP92_003132

Protein modification > phosphorylation > protein tyrosine phosphatase (PTP) superfamily > PTP phosphatase (LMW) (1):
HPP92_013801

Protein modification > phosphorylation > protein tyrosine phosphatase (PTP) superfamily > PTP phosphatase (SSU72) (2):
- HPP92_016144
- HPP92_026203

Protein modification > phosphorylation > protein tyrosine phosphatase (PTP) superfamily > atypical PTP phosphatase (PFA-DSP) (5):
HPP92_017329, HPP92_004742, HPP92_010885, HPP92_001408, HPP92_010892
